A KEGG organism pathway
Organism: Klebsiella pasteurii (Prokaryotes > Bacteria > Enterobacteria > Klebsiella)
The steps and any description are KEGG's general ones. This genome's genes are matched to them by orthology.

## Reactions
* L-Leucine <=> 4-Methyl-2-oxopentanoate. L-Leucine + 2-Oxoglutarate <=> 4-Methyl-2-oxopentanoate + L-Glutamate (R01090, EC 2.6.1.42). Catalysed by branched-chain amino acid aminotransferase: LUW96_07430.
* Enzyme N6-(dihydrolipoyl)lysine => Enzyme N6-(lipoyl)lysine. Enzyme N6-(dihydrolipoyl)lysine + NAD+ <=> Enzyme N6-(lipoyl)lysine + NADH + H+ (R07618, EC 1.8.1.4). Catalysed by dihydrolipoyl dehydrogenase: lpdA (LUW96_11330), lpdA (LUW96_20975).
* (R)-Methylmalonyl-CoA <=> Succinyl-CoA (R00833, EC 5.4.99.2). Catalysed by methylmalonyl-CoA mutase: scpA (LUW96_02425).
* 2-Methylbut-2-enoyl-CoA => (2S,3S)-3-Hydroxy-2-methylbutanoyl-CoA. (2S,3S)-3-Hydroxy-2-methylbutanoyl-CoA <=> 2-Methylbut-2-enoyl-CoA + H2O (R04204, EC 4.2.1.17). Catalysed by enoyl-CoA hydratase: LUW96_19960; 3-hydroxyacyl-CoA dehydrogenase / enoyl-CoA hydratase / 3-hydroxybutyryl-CoA epimerase: fadJ (LUW96_27290); 3-hydroxyacyl-CoA dehydrogenase / enoyl-CoA hydratase / 3-hydroxybutyryl-CoA epimerase / enoyl-CoA isomerase: fadB (LUW96_07845).
* (2S,3S)-3-Hydroxy-2-methylbutanoyl-CoA <=> 2-Methylacetoacetyl-CoA. (2S,3S)-3-Hydroxy-2-methylbutanoyl-CoA + NAD+ <=> 2-Methylacetoacetyl-CoA + NADH + H+ (R04203, EC 1.1.1.35). Catalysed by 3-hydroxyacyl-CoA dehydrogenase / enoyl-CoA hydratase / 3-hydroxybutyryl-CoA epimerase: fadJ; 3-hydroxyacyl-CoA dehydrogenase / enoyl-CoA hydratase / 3-hydroxybutyryl-CoA epimerase / enoyl-CoA isomerase: fadB.
* 2-Methylacetoacetyl-CoA => Propanoyl-CoA + Acetyl-CoA. Propanoyl-CoA + Acetyl-CoA <=> CoA + 2-Methylacetoacetyl-CoA (R00927, EC 2.3.1.16). Catalysed by acetyl-CoA acyltransferase: fadA (LUW96_07840), fadI (LUW96_27295).
* Acetyl-CoA <=> Acetoacetyl-CoA. 2 Acetyl-CoA <=> CoA + Acetoacetyl-CoA (R00238, EC 2.3.1.16, 2.3.1.9). Catalysed by acetyl-CoA C-acetyltransferase: LUW96_01870, LUW96_02125; acetyl-CoA acyltransferase: fadA, fadI.
* 2-Methylprop-2-enoyl-CoA => (S)-3-Hydroxyisobutyryl-CoA. 2-Methylprop-2-enoyl-CoA + H2O <=> (S)-3-Hydroxyisobutyryl-CoA (R04224, EC 4.2.1.17). Catalysed by enoyl-CoA hydratase: LUW96_19960; 3-hydroxyacyl-CoA dehydrogenase / enoyl-CoA hydratase / 3-hydroxybutyryl-CoA epimerase: fadJ; 3-hydroxyacyl-CoA dehydrogenase / enoyl-CoA hydratase / 3-hydroxybutyryl-CoA epimerase / enoyl-CoA isomerase: fadB.
* 3-Methylcrotonyl-CoA <=> 3-Hydroxyisovaleryl-CoA. 3-Hydroxyisovaleryl-CoA <=> 3-Methylcrotonyl-CoA + H2O (R04137, EC 4.2.1.17). Catalysed by enoyl-CoA hydratase: LUW96_19960; 3-hydroxyacyl-CoA dehydrogenase / enoyl-CoA hydratase / 3-hydroxybutyryl-CoA epimerase: fadJ; 3-hydroxyacyl-CoA dehydrogenase / enoyl-CoA hydratase / 3-hydroxybutyryl-CoA epimerase / enoyl-CoA isomerase: fadB.
* L-Valine <=> 3-Methyl-2-oxobutanoic acid. L-Valine + 2-Oxoglutarate <=> 3-Methyl-2-oxobutanoic acid + L-Glutamate (R01214, EC 2.6.1.42). Catalysed by branched-chain amino acid aminotransferase: LUW96_07430.
* 2-Methyl-3-oxopropanoate => Propanoyl-CoA. 2-Methyl-3-oxopropanoate + CoA + NAD+ <=> Propanoyl-CoA + CO2 + NADH + H+ (R00922, EC 1.2.1.27). Catalysed by malonate-semialdehyde dehydrogenase (acetylating) / methylmalonate-semialdehyde dehydrogenase: LUW96_09320, LUW96_09555.
* L-Isoleucine <=> (S)-3-Methyl-2-oxopentanoic acid. L-Isoleucine + 2-Oxoglutarate <=> (S)-3-Methyl-2-oxopentanoic acid + L-Glutamate (R02199, EC 2.6.1.42). Catalysed by branched-chain amino acid aminotransferase: LUW96_07430.

Name of this pathway: Valine, leucine and isoleucine degradation - Klebsiella pasteurii
KEGG pathway kpas00280
Class: Metabolism > Amino acid metabolism
